UDP-N-acetyl-alpha-D-glucosamine biosynthesis in Weissella minor

Class: Nucleotide-sugar biosynthesis. Proteins placed by automatic annotation (unreviewed entries).

Sub-pathway: UDP-N-acetyl-alpha-D-glucosamine from N-acetyl-alpha-D-glucosamine 1-phosphate
Step 1 of 1: UDP-N-acetylglucosamine diphosphorylase (EC 2.7.7.23); glucosamine-1-phosphate N-acetyltransferase (EC 2.3.1.157). Genes: glmU (IV67_GL001700, A0A0R2JJ90)
  N-acetyl-alpha-D-glucosamine 1-phosphate + UTP + H(+) = UDP-N-acetyl-alpha-D-glucosamine + diphosphate [RHEA:13509]
  alpha-D-glucosamine 1-phosphate + acetyl-CoA = N-acetyl-alpha-D-glucosamine 1-phosphate + CoA + H(+) [RHEA:13725]
